Putrescine degradation in Malurus cyaneus samueli

Class: Amine and polyamine degradation. Proteins placed by automatic annotation (unreviewed entries).

Sub-pathway: N-acetylputrescine from putrescine
Step 1 of 1: diamine N-acetyltransferase (EC 2.3.1.57). Genes: ENSMCSG00000000400.1 (A0A8C5T286)
  an alkane-alpha,omega-diamine + acetyl-CoA = an N-acetylalkane-alpha,omega-diamine + CoA + H(+) [RHEA:11116]
  spermine + acetyl-CoA = N(1)-acetylspermine + CoA + H(+) [RHEA:33099]
  spermidine + acetyl-CoA = N(1)-acetylspermidine + CoA + H(+) [RHEA:28150]
